MapMan bin: Enzyme classification > EC_1 oxidoreductases > EC_1.13 oxidoreductase acting on single donor with incorporation of molecular oxygen (oxygenase)
Species: Physcomitrium patens
Database: MapMan bin assignment (PLAZA 5.0)
Identifier: 50.1.12
Parent bin: Enzyme classification > EC_1 oxidoreductases

Genes assigned to this bin (12):
- LOC112284555 (linoleate 9S-lipoxygenase)
- LOC112288202 (putative linoleate 9S-lipoxygenase 5)
- LOC112289962 (linoleate 13S-lipoxygenase 3-1, chloroplastic)
- LOC112291149 (seed linoleate 9S-lipoxygenase)
- LOC112292631 (putative linoleate 9S-lipoxygenase 5)
- LOC112292817 (linoleate 9S-lipoxygenase)
- LOC112294414 (linoleate 9S-lipoxygenase)
- Pp3c15_12990
- Pp3c15_13020
- Pp3c3_18710
- Pp3c3_18720
- Pp3c4_10250
